One subsystem of 131111.13 (emmamglass/Bacterial_Pathogens_GENRE_Database), a genome-scale metabolic model of Schaalia turicensis: 4 reactions and 7 genes.
The model file names no subsystems; reactions are grouped by the subsystem or pathway that their identifiers have in BiGG, VMH, KEGG or MetaCyc, so a group may be only a fragment of its pathway.
Identifiers like soo:FBF35_05110 are KEGG genes, often of other species, which seem to stand in for this genome's matching genes.

- 2-Phosphoglycolate + H2O -> Glycolate + Phosphate in the cytosol. Phosphoglycolate Phosphatase, Glyoxysomal (EC 3.1.3.18), encoded by soo:FBF35_05110.
- H2O + 10-Formyltetrahydrofolate <-> Formate + H+ + Tetrahydrofolate in the cytosol. Formyltetrahydrofolate Hydrolase (EC 3.5.1.10), encoded by soo:FBF35_08250.
- NAD + Formate -> NADH + CO2 in the cytosol. Nad+ Oxidoreductase (EC 1.17.1.9, 1.2.1.2), encoded by dsf:UWK_01281 or rtr:RTCIAT899_CH16655.
- NAD + Glycine + Tetrahydrofolate <-> NADH + CO2 + NH3 + 5-10-Methylenetetrahydrofolate in the cytosol. Aminomethyltransferase (EC 1.4.4.2, 1.8.1.4, 2.1.2.10), encoded by hgi:ABY42_01815 or soo:FBF35_02260 or soo:FBF35_05065.

Subsystem: Glyoxylate and dicarboxylate metabolism